# Thiamine metabolism - Paenibacillus lentus
KEGG pathway plen00730
Organism: Paenibacillus lentus (Prokaryotes > Bacteria > Bacilli > Paenibacillus)
Genes are placed on KEGG's reference pathway by orthology. The organism may not use every step.
Class: Metabolism > Metabolism of cofactors and vitamins

## Thiamine salvage pathway, HMP/HET => TMP (module M00899, complete in this genome)
(1) 5-(2-Hydroxyethyl)-4-methylthiazole => 4-Methyl-5-(2-phosphooxyethyl)thiazole. ATP + 5-(2-Hydroxyethyl)-4-methylthiazole <=> ADP + 4-Methyl-5-(2-phosphooxyethyl)thiazole (R04448, EC 2.7.1.50). Catalysed by hydroxyethylthiazole kinase: EIM92_21800.
(2) New starting compound: 4-Amino-5-hydroxymethyl-2-methylpyrimidine => 4-Amino-2-methyl-5-(phosphooxymethyl)pyrimidine. ATP + 4-Amino-5-hydroxymethyl-2-methylpyrimidine <=> ADP + 4-Amino-2-methyl-5-(phosphooxymethyl)pyrimidine (R03471, EC 2.7.1.49). Catalysed by hydroxymethylpyrimidine/phosphomethylpyrimidine kinase: thiD (EIM92_21795).
(3) 4-Amino-2-methyl-5-(phosphooxymethyl)pyrimidine => 4-Amino-5-hydroxymethyl-2-methylpyrimidine diphosphate. ATP + 4-Amino-2-methyl-5-(phosphooxymethyl)pyrimidine <=> ADP + 4-Amino-5-hydroxymethyl-2-methylpyrimidine diphosphate (R04509, EC 2.7.4.7). Catalysed by hydroxymethylpyrimidine/phosphomethylpyrimidine kinase: thiD.
(4) 4-Amino-5-hydroxymethyl-2-methylpyrimidine diphosphate + 4-Methyl-5-(2-phosphooxyethyl)thiazole => Thiamin monophosphate. 4-Amino-5-hydroxymethyl-2-methylpyrimidine diphosphate + 4-Methyl-5-(2-phosphooxyethyl)thiazole <=> Diphosphate + Thiamin monophosphate (R03223, EC 2.5.1.3). Catalysed by thiamine-phosphate pyrophosphorylase: thiE (EIM92_00665), EIM92_21790.

## Thiamine biosynthesis, prokaryotes, AIR (+ DXP/glycine) => TMP/TPP (module M00895, partly present)
(1) Sulfur-carrier protein => Adenylyl-[sulfur-carrier protein]. Reaction R07459. No gene is listed for this step.
(2) Adenylyl-[sulfur-carrier protein] => Thiocarboxy-[sulfur-carrier protein]. [Enzyme]-S-sulfanylcysteine + Adenylyl-[sulfur-carrier protein] + Reduced acceptor <=> AMP + Thiocarboxy-[sulfur-carrier protein] + [Enzyme]-cysteine + Acceptor (R07461, EC 2.8.1.4). Catalysed by tRNA uracil 4-sulfurtransferase: thiI (EIM92_12430).
(3) New starting compound: Glycine => Iminoglycine. Glycine + Oxygen <=> Iminoglycine + Hydrogen peroxide (R07463, EC 1.4.3.19). Catalysed by glycine oxidase: thiO (EIM92_00650).
(4) 1-Deoxy-D-xylulose 5-phosphate + Iminoglycine + Thiocarboxy-[sulfur-carrier protein] => 2-[(2R,5Z)-2-Carboxy-4-methylthiazol-5(2H)-ylidene]ethyl phosphate. 1-Deoxy-D-xylulose 5-phosphate + Iminoglycine + Thiocarboxy-[sulfur-carrier protein] <=> 2-[(2R,5Z)-2-Carboxy-4-methylthiazol-5(2H)-ylidene]ethyl phosphate + Sulfur-carrier protein + 2 H2O (R10247, EC 2.8.1.10). Catalysed by thiazole synthase: EIM92_00655.
(5) 2-[(2R,5Z)-2-Carboxy-4-methylthiazol-5(2H)-ylidene]ethyl phosphate => 2-(2-Carboxy-4-methylthiazol-5-yl)ethyl phosphate. Reaction R09977. No gene is listed for this step.
(6) New starting compound: Aminoimidazole ribotide => 4-Amino-2-methyl-5-(phosphooxymethyl)pyrimidine. Reaction R03472. No gene is listed for this step.
(7) 4-Amino-2-methyl-5-(phosphooxymethyl)pyrimidine => 4-Amino-5-hydroxymethyl-2-methylpyrimidine diphosphate. Reaction R04509 (thiD), as in step 3 of module M00899.
(8) 4-Amino-5-hydroxymethyl-2-methylpyrimidine diphosphate + 2-(2-Carboxy-4-methylthiazol-5-yl)ethyl phosphate => Thiamin monophosphate. 4-Amino-5-hydroxymethyl-2-methylpyrimidine diphosphate + 2-(2-Carboxy-4-methylthiazol-5-yl)ethyl phosphate <=> Thiamin monophosphate + Diphosphate + CO2 (R10712, EC 2.5.1.3). Catalysed by thiamine-phosphate pyrophosphorylase: thiE, EIM92_21790.
(9) Thiamin monophosphate => Thiamin diphosphate. Reaction R00617. No gene is listed for this step.

## Further reactions
* Thiamin monophosphate => Thiamine. Thiamin monophosphate + H2O <=> Thiamine + Orthophosphate (R02135, EC 3.1.3.1, 3.1.3.100). Catalysed by alkaline phosphatase: EIM92_20865; ribosome biogenesis GTPase / thiamine phosphate phosphatase: rsgA (EIM92_13220).
* Thiamine => Thiamin diphosphate. ATP + Thiamine <=> AMP + Thiamin diphosphate (R00619, EC 2.7.6.2). Catalysed by thiamine pyrophosphokinase: EIM92_15545.
* Thiamin diphosphate => Thiamin monophosphate. Thiamin diphosphate + H2O <=> Thiamin monophosphate + Orthophosphate (R00615, EC 3.6.1.-). Catalysed by ribosome biogenesis GTPase / thiamine phosphate phosphatase: rsgA.
* Thiamin diphosphate => Thiamin triphosphate. Thiamin diphosphate + ADP <=> Thiamin triphosphate + AMP (R11319, EC 2.7.4.3). Catalysed by adenylate kinase: EIM92_07355.
* Thiamine => 4-Amino-5-hydroxymethyl-2-methylpyrimidine + 5-(2-Hydroxyethyl)-4-methylthiazole. Thiamine + H2O <=> 4-Amino-5-hydroxymethyl-2-methylpyrimidine + 5-(2-Hydroxyethyl)-4-methylthiazole + H+ (R02133, EC 3.5.99.2). Catalysed by thiaminase (transcriptional activator TenA): tenA (EIM92_21805).
* 4-Amino-5-aminomethyl-2-methylpyrimidine => 4-Amino-5-hydroxymethyl-2-methylpyrimidine. 4-Amino-5-aminomethyl-2-methylpyrimidine + H2O <=> 4-Amino-5-hydroxymethyl-2-methylpyrimidine + Ammonia (R09993, EC 3.5.99.2). Catalysed by thiaminase (transcriptional activator TenA): tenA.
* D-Glyceraldehyde 3-phosphate + Pyruvate => 1-Deoxy-D-xylulose 5-phosphate. Pyruvate + D-Glyceraldehyde 3-phosphate <=> 1-Deoxy-D-xylulose 5-phosphate + CO2 (R05636, EC 2.2.1.7). Catalysed by 1-deoxy-D-xylulose-5-phosphate synthase: EIM92_13655.
* [Enzyme]-cysteine + L-Cysteine => [Enzyme]-S-sulfanylcysteine. [Enzyme]-cysteine + L-Cysteine <=> [Enzyme]-S-sulfanylcysteine + L-Alanine (R07460, EC 2.8.1.7). Catalysed by cysteine desulfurase: EIM92_10730, EIM92_12425.

## Modules complete in this genome
* Thiamine salvage pathway, HMP/HET => TMP (M00899)
